A KEGG organism pathway
Organism: Hymenobacter cellulosivorans (Prokaryotes > Bacteria > Bacteroidota > Hymenobacter)
Derived from the reference map by orthology, which does not show that the pathway is active here.
Only part of this genome's gene assignments is listed here.

## Genes
  MUN80_00140: peptidylprolyl isomerase [K03767; EC 5.2.1.8]

The pathway described above: Viral life cycle - HIV-1 - Hymenobacter cellulosivorans
KEGG pathway hcf03250
Class: Genetic Information Processing > Information processing in viruses
